Asparagine biosynthesis in Yokenella regensburgei W13

Genome GCF_012109195.1 (Gammaproteobacteria); 2 of 2 orthologous groups present.

- AsnA, Asparagine synthetase A (COG2502; EC 6.3.1.1): HEC60_RS18010 (WP_161617294.1, 330 aa)
- AsnB, Asparagine synthetase B (glutamine-hydrolyzing) (COG0367; EC 6.3.5.4): HEC60_RS00560 (WP_167808498.1, 554 aa)
